Citrate cycle (TCA cycle) in Aeromicrobium phoceense
Subsystem of 2754045.3 (emmamglass/ProbioticsAndWomensHealth), a genome-scale metabolic model of Aeromicrobium phoceense. It holds 12 reactions and 15 genes.
The model file names no subsystems; reactions are grouped by the subsystem or pathway that their identifiers have in BiGG, VMH, KEGG or MetaCyc, so a group may be only a fragment of its pathway.
Identifiers like muz:H4N58_15910 are KEGG genes, often of other species, which seem to stand in for this genome's matching genes.

- Q + Succinate <-> QH2 + Fumarate in the cytosol. Complex_II (EC 1.3.5.1), encoded by muz:H4N58_15910 or caba:SBC2_75270 or aez:C3E78_14195 or bbay:A4V04_04940 or aeb:C6I20_02125.
- L-Malate <-> H2O + Fumarate in the cytosol. Fumarate Hydratase (EC 4.2.1.2), encoded by aez:C3E78_13235.
- ATP + CoA + Succinate <-> ADP + Phosphate + Succinyl-CoA in the cytosol. Succinate Thiokinase (EC 6.2.1.5), encoded by aef:GEV26_14500 or aez:C3E78_14330.
- Dihydrolipoamide-E + Succinyl-CoA <-> S-Succinyldihydrolipoamide-E + CoA in the cytosol. 2-oxoacid dehydrogenase family protein (EC 2.3.1.61), encoded by aer:AERYTH_10835.
- Enzyme N6-(lipoyl)lysine + 3-Carboxy-1-hydroxypropyl-ThPP <-> S-Succinyldihydrolipoamide-E + TPP in the cytosol. 2-oxoglutarate dehydrogenase E1 component, putative / oxoglutarate decarboxylase, putative / alpha-ketoglutaric dehydrogenase, putative (EC 1.2.4.2), encoded by aez:C3E78_12605.
- 2-Oxoglutarate + TPP + H+ -> 3-Carboxy-1-hydroxypropyl-ThPP + CO2 in the cytosol. 2-Oxoglutarate Dehydrogenase E1 Component, Putative / Oxoglutarate Decarboxylase, Putative / Alpha-Ketoglutaric Dehydrogenase, Putative (EC 1.2.4.2), encoded by aez:C3E78_12605.
- NAD + L-Malate <-> NADH + Oxaloacetate + H+ in the cytosol. Malate Dehydrogenase (Nad) (EC 1.1.1.299, 1.1.1.37), encoded by muz:H4N58_16005.
- H2O + Acetyl-CoA + Oxaloacetate -> CoA + H+ + Citrate in the cytosol. Citrate Synthase (EC 2.3.3.1, 2.3.3.16, 2.3.3.3), encoded by aef:GEV26_14815 or aer:AERYTH_12580.
- Citrate <-> H2O + cis-Aconitate in the cytosol. Aconitate Hydratase (EC 4.2.1.3, 4.2.1.4), encoded by aef:GEV26_07465.
- cis-Aconitate + H2O <-> Isocitrate in the cytosol. Aconitate Hydratase, Cytoplasmic, Putative / Citrate Hydro-Lyase/Aconitase, Putative (EC 4.2.1.3), encoded by aef:GEV26_07465.
- Isocitrate + NADP <-> NADPH + H+ + Oxalosuccinate in the cytosol. Isocitrate:Nadp+ Oxidoreductase (EC 1.1.1.42), encoded by sge:DWG14_01232.
- Oxalosuccinate + H+ -> CO2 + 2-Oxoglutarate in the cytosol. IDH (ambiguous) (EC 1.1.1.42, 4.1.1.-), encoded by sge:DWG14_01232.

Genes: muz:H4N58_15910, caba:SBC2_75270, aez:C3E78_14195, bbay:A4V04_04940, aeb:C6I20_02125, aez:C3E78_12605, aer:AERYTH_10835, sge:DWG14_01232, aef:GEV26_14815, aer:AERYTH_12580, aef:GEV26_14500, aez:C3E78_14330, muz:H4N58_16005, aez:C3E78_13235, aef:GEV26_07465